# Pentose phosphate pathway - Serratia surfactantfaciens
KEGG pathway ssur00030
Organism: Serratia surfactantfaciens (Prokaryotes > Bacteria > Enterobacteria > Serratia)
Projected from a reference pathway through KEGG orthologs, so not all of it need apply to this organism.
Only part of this genome's gene assignments is listed here.
Class: Metabolism > Carbohydrate metabolism

[Pentose phosphate pathway, non-oxidative phase, fructose-6P => ribose-5P (module M00007, complete in this genome)]
Step 1: D-Fructose 6-phosphate + D-Glyceraldehyde 3-phosphate <=> D-Erythrose 4-phosphate + D-Xylulose 5-phosphate (R01067, EC 2.2.1.1). Catalysed by transketolase: ATE40_013760, ATE40_013765, ATE40_017030.
Step 2: D-Erythrose 4-phosphate + D-Fructose 6-phosphate <=> Sedoheptulose 7-phosphate + D-Glyceraldehyde 3-phosphate. Sedoheptulose 7-phosphate + D-Glyceraldehyde 3-phosphate <=> D-Erythrose 4-phosphate + D-Fructose 6-phosphate (R08575, EC 2.2.1.2). Catalysed by transaldolase: ATE40_000030.
Step 3: Sedoheptulose 7-phosphate + D-Glyceraldehyde 3-phosphate <=> D-Ribose 5-phosphate + D-Xylulose 5-phosphate (R01641, EC 2.2.1.1). Catalysed by transketolase: ATE40_013760, ATE40_013765, ATE40_017030.
Step 4: D-Xylulose 5-phosphate <=> D-Ribulose 5-phosphate. D-Ribulose 5-phosphate <=> D-Xylulose 5-phosphate (R01529, EC 5.1.3.1). Catalysed by ribulose-phosphate 3-epimerase: ATE40_019390.
Step 5: D-Ribulose 5-phosphate <=> D-Ribose 5-phosphate. Reaction R01056.

[Entner-Doudoroff pathway, glucose-6P => glyceraldehyde-3P + pyruvate (module M00008, complete in this genome)]
Step 1: beta-D-Glucose 6-phosphate => D-Glucono-1,5-lactone 6-phosphate. beta-D-Glucose 6-phosphate + NADP+ <=> D-Glucono-1,5-lactone 6-phosphate + NADPH + H+ (R02736, EC 1.1.1.363, 1.1.1.49). Catalysed by glucose-6-phosphate 1-dehydrogenase: ATE40_010525.
Step 2: D-Glucono-1,5-lactone 6-phosphate => 6-Phospho-D-gluconate. D-Glucono-1,5-lactone 6-phosphate + H2O <=> 6-Phospho-D-gluconate (R02035, EC 3.1.1.31). Catalysed by 6-phosphogluconolactonase: ATE40_003160, ATE40_018220.
Step 3: 6-Phospho-D-gluconate => 2-Dehydro-3-deoxy-6-phospho-D-gluconate. Reaction R02036.
Step 4: 2-Dehydro-3-deoxy-6-phospho-D-gluconate <=> D-Glyceraldehyde 3-phosphate + Pyruvate (R05605, EC 4.1.2.14). Catalysed by 2-dehydro-3-deoxyphosphogluconate aldolase / (4S)-4-hydroxy-2-oxoglutarate aldolase: ATE40_010520, ATE40_018870.

[Pentose phosphate pathway (Pentose phosphate cycle) (module M00004, partly present)]
Step 1: beta-D-Glucose 6-phosphate => D-Glucono-1,5-lactone 6-phosphate. Reaction R02736 (ATE40_010525), as in step 1 of module M00008. Alternatively: beta-D-Glucose 6-phosphate + NAD+ <=> D-Glucono-1,5-lactone 6-phosphate + NADH + H+ (R10907, EC 1.1.1.363). Catalysed by glucose-6-phosphate 1-dehydrogenase: ATE40_010525.
Step 2: D-Glucono-1,5-lactone 6-phosphate => 6-Phospho-D-gluconate. Reaction R02035 (ATE40_003160, ATE40_018220), as in step 2 of module M00008.
Step 3: 6-Phospho-D-gluconate => D-Ribulose 5-phosphate. Reaction R01528 or R10221.
Step 4: D-Ribulose 5-phosphate <=> D-Xylulose 5-phosphate. Reaction R01529 (ATE40_019390), as in step 4 of module M00007.
Step 5: From the product of step 3: D-Ribulose 5-phosphate <=> D-Ribose 5-phosphate. Reaction R01056.
Step 6: D-Ribose 5-phosphate + D-Xylulose 5-phosphate <=> Sedoheptulose 7-phosphate + D-Glyceraldehyde 3-phosphate. Reaction R01641 (ATE40_013760, ATE40_013765, ATE40_017030), as in step 3 of module M00007.
Step 7: Sedoheptulose 7-phosphate + D-Glyceraldehyde 3-phosphate <=> D-Erythrose 4-phosphate + D-Fructose 6-phosphate. Reaction R08575 (ATE40_000030), as in step 2 of module M00007.
Step 8: D-Erythrose 4-phosphate + D-Xylulose 5-phosphate <=> D-Fructose 6-phosphate + D-Glyceraldehyde 3-phosphate. Reaction R01067 (ATE40_013760, ATE40_013765, ATE40_017030), as in step 1 of module M00007.
Step 9: D-Fructose 6-phosphate <=> alpha-D-Glucose 6-phosphate. alpha-D-Glucose 6-phosphate <=> D-Fructose 6-phosphate (R13199, EC 5.3.1.9). Catalysed by glucose-6-phosphate isomerase: ATE40_018780.
Step 10: alpha-D-Glucose 6-phosphate <=> beta-D-Glucose 6-phosphate (R02739, EC 5.3.1.9). Catalysed by glucose-6-phosphate isomerase: ATE40_018780.

[Formaldehyde assimilation, ribulose monophosphate pathway (module M00345, partly present)]
Step 1: D-Ribulose 5-phosphate + Formaldehyde <=> D-arabino-Hex-3-ulose 6-phosphate. Reaction R05338.
Step 2: D-arabino-Hex-3-ulose 6-phosphate <=> D-Fructose 6-phosphate. Reaction R05339.
Step 3: D-Fructose 6-phosphate => D-Fructose 1,6-bisphosphate. ATP + D-Fructose 6-phosphate <=> ADP + D-Fructose 1,6-bisphosphate (R00756, EC 2.7.1.11). Catalysed by 6-phosphofructokinase 1: ATE40_020290.
Step 4: D-Fructose 1,6-bisphosphate <=> D-Glyceraldehyde 3-phosphate. D-Fructose 1,6-bisphosphate <=> Glycerone phosphate + D-Glyceraldehyde 3-phosphate (R01068, EC 4.1.2.13). Catalysed by fructose-bisphosphate aldolase, class II: ATE40_016950; fructose-bisphosphate aldolase, class I: ATE40_014995.

[Further reactions]
  D-Ribose 5-phosphate <=> 5-Phospho-alpha-D-ribose 1-diphosphate. ATP + D-Ribose 5-phosphate <=> AMP + 5-Phospho-alpha-D-ribose 1-diphosphate (R01049, EC 2.7.6.1). Catalysed by ribose-phosphate pyrophosphokinase: ATE40_006610.
  2-Dehydro-3-deoxy-D-gluconate => 2-Dehydro-3-deoxy-6-phospho-D-gluconate. ATP + 2-Dehydro-3-deoxy-D-gluconate <=> ADP + 2-Dehydro-3-deoxy-6-phospho-D-gluconate (R01541, EC 2.7.1.45). Catalysed by 2-dehydro-3-deoxygluconokinase: ATE40_020010.
  D-Fructose 1,6-bisphosphate => D-Fructose 6-phosphate. D-Fructose 1,6-bisphosphate + H2O <=> D-Fructose 6-phosphate + Orthophosphate (R00762, EC 3.1.3.11). Catalysed by fructose-1,6-bisphosphatase II: ATE40_020250; fructose-1,6-bisphosphatase I: ATE40_022720.
  alpha-D-Glucose 6-phosphate <=> beta-D-Fructose 6-phosphate (R02740, EC 5.3.1.9). Catalysed by glucose-6-phosphate isomerase: ATE40_018780.
  D-Gluconic acid => 6-Phospho-D-gluconate. ATP + D-Gluconic acid <=> ADP + 6-Phospho-D-gluconate (R01737, EC 2.7.1.12). Catalysed by gluconokinase: gntK (ATE40_018855), gntK (ATE40_019620).
  D-Gluconic acid <=> 2-Keto-D-gluconic acid. D-Gluconic acid + NADP+ <=> 2-Keto-D-gluconic acid + NADPH + H+ (R01739, EC 1.1.1.215). Catalysed by glyoxylate/hydroxypyruvate/2-ketogluconate reductase: ATE40_020970.
  D-Gluconic acid => 2-Keto-D-gluconic acid. D-Gluconic acid + FAD <=> 2-Keto-D-gluconic acid + FADH2 (R01741, EC 1.1.99.3). Catalysed by gluconate 2-dehydrogenase alpha chain: ATE40_007290.
  alpha-D-Ribose 1-phosphate <=> D-Ribose 5-phosphate (R01057, EC 5.4.2.2, 5.4.2.7). Catalysed by phosphoglucomutase: ATE40_002770; phosphopentomutase: ATE40_023810.
  2-Deoxy-D-ribose 1-phosphate <=> 2-Deoxy-D-ribose 5-phosphate (R02749, EC 5.4.2.7). Catalysed by phosphopentomutase: ATE40_023810.
  2-Deoxy-D-ribose 5-phosphate <=> D-Glyceraldehyde 3-phosphate. 2-Deoxy-D-ribose 5-phosphate <=> D-Glyceraldehyde 3-phosphate + Acetaldehyde (R01066, EC 4.1.2.4). Catalysed by deoxyribose-phosphate aldolase: ATE40_023800.

[Modules complete in this genome]
  PRPP biosynthesis, ribose-5P => PRPP (M00005)
  Pentose phosphate pathway, non-oxidative phase, fructose-6P => ribose-5P (M00007)
  Entner-Doudoroff pathway, glucose-6P => glyceraldehyde-3P + pyruvate (M00008)
